One subsystem of 131111.13 (emmamglass/PATHGENN), a genome-scale metabolic model of Schaalia turicensis: 5 reactions and 8 genes.
The model file names no subsystems; reactions are grouped by the subsystem or pathway that their identifiers have in BiGG, VMH, KEGG or MetaCyc, so a group may be only a fragment of its pathway.
The model names genes by KEGG entries, such as soo:FBF35_08300. These are probably homologs, not this organism's own genes.

1. ATP:propanoate phosphotransferase, EC 2.7.2.1, 2.7.2.15
   Propionate + ATP ⇌ ADP + Propionyl phosphate  (cytosol)
   Genes: soo:FBF35_08300

2. PTAALT-RXN, EC 2.3.1.-, 2.3.1.222, 2.3.1.8
   Phosphate + Propionyl-CoA ⇌ Propionyl phosphate + CoA  (cytosol)
   Genes: amy:ADJ76_00800

3. 2-Hydroxybutyrate:NAD+ oxidoreductase, EC 1.1.1.27
   2-Hydroxybutyrate + NAD ⇌ NADH + H+ + 2-Oxobutyrate  (cytosol)
   Genes: soo:FBF35_06645

4. 2-oxobutanoate:ferredoxin 2-oxidoreductase (CoA-propanoylating), EC 1.2.7.1, 1.2.7.2
   2-Oxobutyrate + CoA + 2 Oxidizedferredoxin ⇌ Propionyl-CoA + CO2 + H+ + 2 Reducedferredoxin  (cytosol)
   Genes: air:NCTC12972_00898 or air:NCTC12972_00899 or air:NCTC12972_00900

5. 2-Oxobutanoate formate lyase, EC 2.3.1.-, 2.3.1.54
   CoA + 2-Oxobutyrate ⇌ Formate + Propionyl-CoA  (cytosol)
   Genes: amy:ADJ76_04245 or soo:FBF35_04080

Subsystem: Propanoate metabolism